Acetyl-CoA biosynthesis in Bifidobacterium tibiigranuli

Class: Metabolic intermediate biosynthesis. Proteins placed by automatic annotation (unreviewed entries).

Sub-pathway: acetyl-CoA from acetate
Step 1 of 2: acetate kinase (EC 2.7.2.1). Genes: ackA (DDE84_00770, A0A5N6SA04)
  acetate + ATP = acetyl phosphate + ADP [RHEA:11352]
